One subsystem of AGORA2 Eubacterium brachy ATCC 33089, a genome-scale metabolic model of Eubacterium brachy ATCC 33089, version 2.01: 4 reactions and 4 genes.

1. Erythrose 4-phosphate dehydrogenase, EC 1.2.1.72
   D-Erythrose 4-phosphate + H2O + NAD+ ⇌ 4-Phospho-D-erythronate + 2 H+ + NADH  (cytosol)
   Genes: g.209880.CDS.1366
   MetaNetX MNXR1822

2. Pyridoxine biosynthesis glutamine amidotransferase, EC 2.4.2.-
   Glyceraldehyde 3-phosphate + L-glutamine + D-ribulose 5-phosphate(2-) → L-glutamate + 3 H2O + H+ + phosphate + Pyridoxal 5-phosphate  (cytosol)
   Genes: g.209880.CDS.688
   MetaNetX MNXR79873

3. O-Phospho-4-hydroxy-L-threonine:2-oxoglutarate aminotransferase, EC 2.6.1.52
   L-glutamate + 2-Oxo-3-hydroxy-4-phosphobutanoate ⇌ 2-Oxoglutarate + O-Phospho-4-hydroxy-L-threonine  (cytosol)
   Genes: g.209880.CDS.1196
   MetaNetX MNXR32039

4. 4-Hydroxy-L-threonine synthase, EC 4.2.3.1
   H2O + O-Phospho-4-hydroxy-L-threonine → 4-Hydroxy-L-threonine + phosphate  (cytosol)
   Genes: g.209880.CDS.478
   MetaNetX MNXR239

Genes: g.209880.CDS.478, g.209880.CDS.1366, g.209880.CDS.1196, g.209880.CDS.688

Subsystem: Vitamin B6 metabolism